# fibrous histiocytoma

Organism: Mus musculus
Source: Rat Genome Database disease ontology annotations
Evidence codes: ISO sequence orthology

A benign tumor composed, wholly or in part, of cells with the morphologic characteristics of HISTIOCYTES and with various fibroblastic components. Fibrous histiocytomas can occur anywhere in the body. When they occur in the skin, they are called dermatofibromas or sclerosing hemangiomas. (From DeVita Jr et al., Cancer: Principles & Practice of Oncology, 5th ed, p1747)

Genes annotated directly (2):
- Mfhas1 (malignant fibrous histiocytoma amplified sequence 1): ISO PMID:9973190
- Mmp21 (matrix metallopeptidase 21): ISO from CTD PMID:16984259

Further genes annotated to more specific terms (1):
Mtap

Identifier: DOID:4415
Synonyms: Benign Fibrous Histiocytomas; Cutaneous Histiocytoma; Cutaneous Histiocytomas; Dermatofibroma; Dermatofibromas; Fibrous Histiocytomas
Parent terms: is a histiocytoma
Child terms with annotated genes: diaphyseal medullary stenosis with malignant fibrous histiocytoma (1)
